A KEGG organism pathway
Organism: Tyto alba (Barn owl) (Eukaryotes > Animals > Birds > Strigiformes)
Projected from a reference pathway through KEGG orthologs, so not all of it need apply to this organism.

## Genes
  RBX1 (104364386): E3 ubiquitin-protein ligase RBX1 isoform X1 [K03868; EC 2.3.2.32]
  CUL4A (104355651): cullin-4A isoform X1 [K10609]
  CUL4B (104363683): cullin-4B [K10609]
  DDB1 (104360040): DNA damage-binding protein 1 [K10610]
  DDB2 (104359024): DNA damage-binding protein 2 isoform X1 [K10140]
  XPC (104365833): DNA repair protein complementing XP-C cells isoform X1 [K10838]
  RAD23B (104360603): UV excision repair protein RAD23 homolog B isoform X2 [K10839]
  RAD23A (116963477): UV excision repair protein RAD23 homolog A [K10839]
  CETN2 (104359520): centrin-2 isoform X1 [K10840]
  ERCC8 (104359846): DNA excision repair protein ERCC-8 isoform X1 [K10570]
  ERCC6 (104355485): DNA excision repair protein ERCC-6 isoform X1 [K10841]
  UVSSA (104364988): UV-stimulated scaffold protein A [K23720]
  POLR2B (104363274): DNA-directed RNA polymerase II subunit RPB2 [K03010; EC 2.7.7.6]
  POLR2C (104369448): DNA-directed RNA polymerase II subunit RPB3 [K03011]
  POLR2D (104356613): DNA-directed RNA polymerase II subunit RPB4 [K03012]
  POLR2E (104366580): DNA-directed RNA polymerases I, II, and III subunit RPABC1 [K03013]
  POLR2F (104363531): DNA-directed RNA polymerases I, II, and III subunit RPABC2 [K03014]
  POLR2H (104363848): DNA-directed RNA polymerases I, II, and III subunit RPABC3 isoform X1 [K03016]
  POLR2I (122153856): DNA-directed RNA polymerase II subunit RPB9 isoform X1 [K03017]
  POLR2L (116964302): DNA-directed RNA polymerases I, II, and III subunit RPABC5 [K03007]
  POLR2K (104356555): DNA-directed RNA polymerases I, II, and III subunit RPABC4 [K03009]
  122153333: DNA-directed RNA polymerase II subunit RPB11-a isoform X1 [K03008]
  122153335: DNA-directed RNA polymerase II subunit RPB11-a isoform X1 [K03008]
  CDK7 (104360114): cyclin-dependent kinase 7 isoform X1 [K02202; EC 2.7.11.22, 2.7.11.23]
  MNAT1 (104357421): CDK-activating kinase assembly factor MAT1 isoform X1 [K10842]
  CCNH (104367980): cyclin-H isoform X1 [K06634]
  ERCC3 (104357190): general transcription and DNA repair factor IIH helicase subunit XPB [K10843; EC 5.6.2.4]
  ERCC2 (116965331): general transcription and DNA repair factor IIH helicase subunit XPD isoform X1 [K10844; EC 5.6.2.3]
  GTF2H5 (104356856): general transcription factor IIH subunit 5 [K10845]
  GTF2H1 (104365859): general transcription factor IIH subunit 1 isoform X1 [K03141]
  104364341: general transcription factor IIH subunit 2 [K03142]
  GTF2H3 (104355962): general transcription factor IIH subunit 3 isoform X1 [K03143]
  104363608: DNA excision repair protein ERCC-5 isoform X3 [K10846]
  XPA (104358222): DNA repair protein complementing XP-A cells [K10847]
  RPA1 (104361767): replication protein A 70 kDa DNA-binding subunit [K07466]
  RPA2 (104361861): replication protein A 32 kDa subunit isoform X1 [K10739]
  RPA3 (104362119): replication protein A 14 kDa subunit [K10740]
  ERCC4 (104366719): DNA repair endonuclease XPF [K10848; EC 3.1.-.-]
  ERCC1 (116962291): DNA excision repair protein ERCC-1 isoform X1 [K10849]
  POLD2 (116961202): DNA polymerase delta subunit 2 [K02328]
  POLD3 (104367671): DNA polymerase delta subunit 3 isoform X1 [K03504]
  POLE (104368124): DNA polymerase epsilon catalytic subunit A [K02324; EC 2.7.7.7]
  POLE2 (104364763): DNA polymerase epsilon subunit 2 [K02325; EC 2.7.7.7]
  POLE3 (104361714): DNA polymerase epsilon subunit 3 [K02326; EC 2.7.7.7]
  POLE4 (122153636): DNA polymerase epsilon subunit 4 [K03506; EC 2.7.7.7]
  PCNA (104364956): proliferating cell nuclear antigen [K04802]
  RFC1 (104359925): replication factor C subunit 1 [K10754]
  RFC4 (104355696): replication factor C subunit 4 [K10755]
  RFC2 (104359155): replication factor C subunit 2 [K10755]
  RFC5 (104357818): replication factor C subunit 5 [K10756]
  RFC3 (104360139): replication factor C subunit 3 [K10756]

This pathway is Nucleotide excision repair - Tyto alba (Barn owl).
KEGG pathway tala03420
Class: Genetic Information Processing > Replication and repair

Nucleotide excision repair (NER) is a mechanism to recognize and repair bulky DNA damage caused by compounds, environmental carcinogens, and exposure to UV-light. In humans hereditary defects in the NER pathway are linked to at least three diseases: xeroderma pigmentosum (XP), Cockayne syndrome (CS), and trichothiodystrophy (TTD). The repair of damaged DNA involves at least 30 polypeptides within two different sub-pathways of NER known as transcription-coupled repair (TCR-NER) and global genome repair (GGR-NER). TCR refers to the expedited repair of lesions located in the actively transcribed strand of genes by RNA polymerase II (RNAP II). In GGR-NER the first step of damage recognition involves XPC-hHR23B complex together with XPE complex (in prokaryotes, uvrAB complex). The following steps of GGR-NER and TCR-NER are similar.
